A KEGG organism pathway
Organism: Vagococcus fluvialis (Prokaryotes > Bacteria > Bacilli > Vagococcus)
Derived from the reference map by orthology, which does not show that the pathway is active here.

Interactions and regulation (reference wiring, genes placed by orthology):
  K5K99_01430 [agrC] activates K5K99_01425 [agrA] by phosphorylation.
  K5K99_01425 [agrA] induces expression of K5K99_01425 [agrA] and K5K99_01430 [agrC].
  K5K99_05890 [luxS] is linked to R-THMF (relation type not given).

Genes:
  K5K99_05890: S-ribosylhomocysteine lyase [K07173; EC 4.4.1.21]
  K5K99_08515: 3-deoxy-7-phosphoheptulonate synthase [K01626; EC 2.5.1.54]
  K5K99_10600: response regulator transcription factor [K07667]
  K5K99_04365: amino acid permease [K20265]
  K5K99_12175: ABC transporter substrate-binding protein [K01999]
  K5K99_12170: branched-chain amino acid ABC transporter permease [K01997]
  K5K99_12165: branched-chain amino acid ABC transporter permease [K01998]
  K5K99_12160: ABC transporter ATP-binding protein [K01995]
  K5K99_12155: ABC transporter ATP-binding protein [K01996]
  K5K99_01430: GHKL domain-containing protein [K07706; EC 2.7.13.3]
  K5K99_01425: LytTR family DNA-binding domain-containing protein [K07707]
  K5K99_01435: peptide ABC transporter substrate-binding protein [K15580]
  K5K99_04160: peptide ABC transporter substrate-binding protein [K15580]
  K5K99_04395: peptide ABC transporter substrate-binding protein [K15580]
  K5K99_05865: peptide ABC transporter substrate-binding protein [K15580]
  K5K99_10360: peptide ABC transporter substrate-binding protein [K15580]
  K5K99_12810: peptide ABC transporter substrate-binding protein [K15580]
  K5K99_12860: peptide ABC transporter substrate-binding protein [K15580]
  K5K99_12865: peptide ABC transporter substrate-binding protein [K15580]
  K5K99_12870: peptide ABC transporter substrate-binding protein [K15580]
  K5K99_12800: ABC transporter permease [K15581]
  K5K99_12795: ABC transporter permease [K15582]
  K5K99_12790: ABC transporter ATP-binding protein [K15583]
  K5K99_07900: ATP-binding cassette domain-containing protein [K10823]
  K5K99_12785: ATP-binding cassette domain-containing protein [K10823]
  K5K99_01100: oligopeptide ABC transporter substrate-binding protein [K02035]
  K5K99_07880: ABC transporter substrate-binding protein [K02035]
  K5K99_01110: ABC transporter permease [K02033]
  K5K99_07885: ABC transporter permease [K02033]
  K5K99_01105: ABC transporter permease [K02034]
  K5K99_07890: ABC transporter permease [K02034]
  K5K99_01120: ABC transporter ATP-binding protein [K02031]
  K5K99_07895: ABC transporter ATP-binding protein [K02031]
  K5K99_01115: ATP-binding cassette domain-containing protein [K02032]
  lacD (K5K99_06135): tagatose-bisphosphate aldolase [K01635; EC 4.1.2.40]
  lacD (K5K99_06160): tagatose-bisphosphate aldolase [K01635; EC 4.1.2.40]
  K5K99_02495: YidC/Oxa1 family membrane protein insertase [K03217]
  yidC (K5K99_08480): membrane protein insertase YidC [K03217]
  K5K99_02615: FMN-binding protein [K20379]
  secE (K5K99_14290): preprotein translocase subunit SecE [K03073]
  secG (K5K99_12260): preprotein translocase subunit SecG [K03075]
  secY (K5K99_02090): preprotein translocase subunit SecY [K03076]
  yajC (K5K99_00700): preprotein translocase subunit YajC [K03210]
  yajC (K5K99_06105): preprotein translocase subunit YajC [K03210]
  secA (K5K99_12070): preprotein translocase subunit SecA [K03070; EC 7.4.2.8]
  ftsY (K5K99_01080): signal recognition particle-docking protein FtsY [K03110]
  ffh (K5K99_10645): signal recognition particle protein [K03106; EC 3.6.5.4]

The pathway described above: Quorum sensing - Vagococcus fluvialis
KEGG pathway vfv02024
Class: Cellular Processes > Cellular community - prokaryotes
